One subsystem of EMBL GEMs Arenimonas donghaensis DSM 18148 HO3 R19, a genome-scale metabolic model of Arenimonas donghaensis DSM 18148 HO3 R19: 7 reactions and 2 genes.
The model file names no subsystems; reactions are grouped by the subsystem or pathway that their identifiers have in BiGG, VMH, KEGG or MetaCyc, so a group may be only a fragment of its pathway.

- Flavin adenine dinucleotide reduced + O2 + 4-Hydroxyphenylacetate → Flavin adenine dinucleotide oxidized + H2O + 3-4-Dihydroxyphenylacetate in the cytosol. 4 hydroxyphenylacetate 3 monooxygenase FADH2 (EC 1.14.14.9), no gene assigned.
- O2 + 3-4-Dihydroxyphenylacetate → H+ + 2-Hydroxy-5-carboxymethylmuconate-Semialdehyde in the cytosol. 3 4 dihydroxyphenylacetate 2 3 dioxygenase (EC 1.13.11.15), no gene assigned.
- H2O + Nicotinamide adenine dinucleotide + 2-Hydroxy-5-carboxymethylmuconate-Semialdehyde → 2 H+ + Nicotinamide adenine dinucleotide - reduced + 5-Carboxymethyl-2-hydroxymuconate in the cytosol. 4 carboxy 2 hydroxymuconate 6 semialdehyde dehydrogenase (EC 1.2.1.60), encoded by WP_034220485.1.
- 5-Carboxymethyl-2-hydroxymuconate → 5-Carboxy-2-oxohept-3-enedioate in the cytosol. 5 carboxymethyl 2 hydroxymuconate delta isomerase (EC 5.3.3.10), no gene assigned.
- H+ + 5-Carboxy-2-oxohept-3-enedioate → CO2 + 2-Hydroxyhepta-2-4-dienedioate in the cytosol. 5 carboxy 2 oxohept 3 enedioate decarboxylation, encoded by WP_051924618.1.
- H2O + 2-Hydroxyhepta-2-4-dienedioate → 4-Hydroxy-2-ketopimelate in the cytosol. 2hh24dd hydratase, no gene assigned.
- 4-Hydroxy-2-ketopimelate → Pyruvate + Succinic semialdehyde in the cytosol. 4h2kpi Lyase (EC 4.1.2.52), no gene assigned.

Genes: WP_034220485.1, WP_051924618.1

Subsystem: 4 hydroxyphenylacetate catabolism